Organism: Actinomyces graevenitzii C83. Proteins placed by automatic annotation (unreviewed entries).

Sub-pathway: menaquinol from 1,4-dihydroxy-2-naphthoate
Step 1 of 2: 1,4-dihydroxy-2-naphthoate polyprenyltransferase (EC 2.5.1.74). Genes: menA (HMPREF0045_00996, G9PFH2)
  an all-trans-polyprenyl diphosphate + 1,4-dihydroxy-2-naphthoate + H(+) = a 2-demethylmenaquinol + CO2 + diphosphate [RHEA:26478]
Step 2 of 2: demethylmenaquinone methyltransferase (EC 2.1.1.163). Genes: menG (HMPREF0045_00989, G9PFG5)
  a 2-demethylmenaquinol + S-adenosyl-L-methionine = a menaquinol + S-adenosyl-L-homocysteine + H(+) [RHEA:42640]

Not placed at a step:
Member: 2-succinyl-5-enolpyruvyl-6-hydroxy-3-cyclohexene-1-carboxylic-acid synthase (EC 2.2.1.9). Genes: menD (HMPREF0045_00992, G9PFG8)
  isochorismate + 2-oxoglutarate + H(+) = 5-enolpyruvoyl-6-hydroxy-2-succinyl-cyclohex-3-ene-1-carboxylate + CO2 [RHEA:25593]
Member: 1,4-dihydroxy-2-naphthoyl-CoA synthase (EC 4.1.3.36). Genes: menB (HMPREF0045_00995, G9PFH1)
  2-succinylbenzoyl-CoA + H(+) = 1,4-dihydroxy-2-naphthoyl-CoA + H2O [RHEA:26562]

Pathway: menaquinone biosynthesis (quinol/quinone metabolism) in Actinomyces graevenitzii C83.
